Organism: Methylibium petroleiphilum PM1, genome GCF_000015725.1 (Betaproteobacteria); 11 of 11 orthologous groups of one pathway present.

- MurA, UDP-N-acetylglucosamine enolpyruvyl transferase (COG0766; EC 2.5.1.7): MPE_RS04135 (WP_041929914.1, 425 aa)
- MurB, UDP-N-acetylmuramate dehydrogenase (COG0812; 1.3.1.98): MPE_RS15330 (WP_011830614.1, 342 aa)
- MurC, UDP-N-acetylmuramate-alanine ligase (COG0773; EC 6.3.2.8): MPE_RS02320 (WP_011828063.1, 469 aa), MPE_RS16140 (WP_011830773.1, 449 aa)
- MurD, UDP-N-acetylmuramoylalanine-D-glutamate ligase (COG0771; EC 6.3.2.9): MPE_RS02305 (WP_011828060.1, 574 aa)
- MurE, UDP-N-acetylmuramyl tripeptide synthase (COG0769; EC 6.3.2.13): MPE_RS02290 (WP_011828057.1, 503 aa), MPE_RS05105 (WP_041929543.1, 721 aa), MPE_RS05110 (WP_011828623.1, 855 aa)
- MurF, UDP-N-acetylmuramyl pentapeptide synthase (COG0770; EC 6.3.2.10): MPE_RS02295 (WP_148210998.1, 467 aa)
- Rfe, UDP-N-acetylmuramyl pentapeptide phosphotransferase/UDP-N-acetylglucosamine-1-phosphate transferase (COG0472; EC 2.7.8.13): MPE_RS02300 (WP_011828059.1, 393 aa), MPE_RS03165 (WP_011828230.1, 364 aa)
- MurG, UDP-N-acetylglucosamine:LPS N-acetylglucosamine transferase (COG0707; EC 2.4.1.227): MPE_RS02315 (WP_011828062.1, 367 aa)
- MurI, Glutamate racemase (COG0796; EC 5.1.1.3): MPE_RS06525 (WP_011828894.1, 276 aa)
- DdlA, D-alanine-D-alanine ligase (COG1181; EC 6.3.2.4): MPE_RS02325 (WP_011828064.1, 319 aa), MPE_RS05105 (WP_041929543.1, 721 aa), MPE_RS05110 (WP_011828623.1, 855 aa)
- Alr, Alanine racemase (COG0787; EC 5.1.1.1): MPE_RS18000 (WP_011831135.1, 367 aa)

Pathway or system: Mureine biosynthesis.
